Organism: Anaerobacillus alkaliphilus. Proteins placed by automatic annotation (unreviewed entries).

Member: glutathione gamma-glutamate hydrolase (EC 3.4.19.13); gamma-glutamyltransferase (EC 2.3.2.2). Genes: ggt (DS745_12790, A0A4Q0VS17)
  an S-substituted glutathione + H2O = an S-substituted L-cysteinylglycine + L-glutamate [RHEA:59468]
  an N-terminal (5-L-glutamyl)-[peptide] + an alpha-amino acid = 5-L-glutamyl amino acid + an N-terminal L-alpha-aminoacyl-[peptide] [RHEA:23904]
  glutathione + H2O = L-cysteinylglycine + L-glutamate [RHEA:28807]

Pathway: glutathione metabolism (sulfur metabolism) in Anaerobacillus alkaliphilus.
